celecoxib pharmacokinetics pathway
Sus scrofa, Rat Genome Database Pathway Ontology annotations

The pathway of processing - absorption, distribution, metabolism or elimination of celecoxib - a selective inhibitor of cyclooxygenase 2 used for the treatment of osteoarthritis and rheumatoid arthritis. Genetic variations can result in changes in the availability of the drug.

Identifier: PW:0000762
Parent terms: is a celecoxib drug pathway
Evidence codes: ISO sequence orthology

Genes annotated directly (3):
- CYP2D6 (cytochrome P450 family 2 subfamily D member 6): ISO from SMPDB
- PTGS1 (prostaglandin-endoperoxide synthase 1): ISO from SMPDB
- PTGS2 (prostaglandin-endoperoxide synthase 2): ISO from SMPDB
